N-acetylneuraminate degradation in Nonomuraea rhodomycinica

Class: Amino-sugar metabolism. Proteins placed by automatic annotation (unreviewed entries).

Sub-pathway: D-fructose 6-phosphate from N-acetylneuraminate
Step 3 of 5: N-acylglucosamine-6-phosphate 2-epimerase (EC 5.1.3.9). Genes: HT134_20855 (A0A7Y6IQV3)
  an N-acyl-D-glucosamine 6-phosphate = an N-acyl-D-mannosamine 6-phosphate [RHEA:23932]
